MapMan bin: Protein biosynthesis > organelle machinery > plastidial ribosome biogenesis > large ribosomal subunit proteome > component uL16c
Species: Marchantia polymorpha
Database: MapMan bin assignment (MapMan store resource 538)
Identifier: 17.6.2.2.14
Parent bin: Protein biosynthesis > organelle machinery > plastidial ribosome biogenesis > large ribosomal subunit proteome

Genes assigned to this bin (1):
- yp_009479654.1
